Thiamine diphosphate biosynthesis in Iodobacter fluviatilis

Class: Cofactor biosynthesis. Proteins placed by automatic annotation (unreviewed entries).

Sub-pathway: 4-methyl-5-(2-phosphoethyl)-thiazole from 5-(2-hydroxyethyl)-4-methylthiazole
Step 1 of 1: hydroxyethylthiazole kinase (EC 2.7.1.50). Genes: thiM (C1H71_18645, A0A7G3GDG2)
  5-(2-hydroxyethyl)-4-methylthiazole + ATP = 4-methyl-5-(2-phosphooxyethyl)-thiazole + ADP + H(+) [RHEA:24212]

Sub-pathway: thiamine phosphate from 4-amino-2-methyl-5-diphosphomethylpyrimidine and 4-methyl-5-(2-phosphoethyl)-thiazole
Step 1 of 1: thiamine phosphate synthase (EC 2.5.1.3). Genes: thiE (C1H71_18640, A0A7G3GF71)
  2-[(2R,5Z)-2-carboxy-4-methylthiazol-5(2H)-ylidene]ethyl phosphate + 4-amino-2-methyl-5-(diphosphooxymethyl)pyrimidine + 2 H(+) = thiamine phosphate + CO2 + diphosphate [RHEA:47844]
  4-methyl-5-(2-phosphooxyethyl)-thiazole + 4-amino-2-methyl-5-(diphosphooxymethyl)pyrimidine + H(+) = thiamine phosphate + diphosphate [RHEA:22328]
  2-(2-carboxy-4-methylthiazol-5-yl)ethyl phosphate + 4-amino-2-methyl-5-(diphosphooxymethyl)pyrimidine + 2 H(+) = thiamine phosphate + CO2 + diphosphate [RHEA:47848]

Sub-pathway: thiamine diphosphate from thiamine phosphate
Step 1 of 1: thiamine-phosphate kinase (EC 2.7.4.16). Genes: thiL (C1H71_00265, A0A7G3G4S6)
  thiamine phosphate + ATP = thiamine diphosphate + ADP [RHEA:15913]

Not placed at a step:
Member: phosphomethylpyrimidine synthase (EC 4.1.99.17). Genes: thiC (C1H71_05965, A0A7G3G767)
  5-amino-1-(5-phospho-beta-D-ribosyl)imidazole + S-adenosyl-L-methionine = 4-amino-2-methyl-5-(phosphooxymethyl)pyrimidine + CO + 5'-deoxyadenosine + formate + L-methionine + 3 H(+) [RHEA:24840]
Member: thiazole synthase (EC 2.8.1.10). Genes: thiG (C1H71_13130, A0A7G3GB34)
  [ThiS sulfur-carrier protein]-C-terminal-Gly-aminoethanethioate + 2-iminoacetate + 1-deoxy-D-xylulose 5-phosphate = [ThiS sulfur-carrier protein]-C-terminal Gly-Gly + 2-[(2R,5Z)-2-carboxy-4-methylthiazol-5(2H)-ylidene]ethyl phosphate + 2 H2O + H(+) [RHEA:26297]
Other members. Genes: C1H71_08755 (A0A7G3G8V2), thiD (C1H71_18635, A0A7G3GDY9)
